Oxidative phosphorylation in Alloacidobacterium dinghuense

Class: Energy metabolism. Proteins placed by automatic annotation (unreviewed entries).

Member: cytochrome-c oxidase (EC 7.1.1.9). Genes: ctaD (H7849_24070, A0A7G8BHM8)
  4 Fe(II)-[cytochrome c] + O2 + 8 H(+)(in) = 4 Fe(III)-[cytochrome c] + 2 H2O + 4 H(+)(out) [RHEA:11436]
